Organism: Commensalibacter melissae. Proteins placed by automatic annotation (unreviewed entries).

Other members. Genes: DK869_07850 (A0A318N050)

Pathway: sucrose metabolism (glycan biosynthesis) in Commensalibacter melissae.
